A KEGG organism pathway
Organism: Bradyrhizobium arachidis (Prokaryotes > Bacteria > Alphaproteobacteria > Bradyrhizobium)
Genes are placed on KEGG's reference pathway by orthology. The organism may not use every step.

Reactions
L-Tryptophan => L-Formylkynurenine. L-Tryptophan + Oxygen <=> L-Formylkynurenine (R00678, EC 1.13.11.11). Catalysed by tryptophan 2,3-dioxygenase: kynA (WN72_22515).
3-Hydroxy-L-kynurenine => 3-Hydroxyanthranilate. 3-Hydroxy-L-kynurenine + H2O <=> 3-Hydroxyanthranilate + L-Alanine (R02668, EC 3.7.1.3). Catalysed by kynureninase: kynU (WN72_22520).
2-Amino-3-carboxymuconate semialdehyde => 2-Aminomuconate semialdehyde. 2-Amino-3-carboxymuconate semialdehyde <=> 2-Aminomuconate semialdehyde + CO2 (R04323, EC 4.1.1.45). Catalysed by aminocarboxymuconate-semialdehyde decarboxylase: WN72_35365.
5-Hydroxy-L-tryptophan => Serotonin. 5-Hydroxy-L-tryptophan <=> Serotonin + CO2 (R02701, EC 4.1.1.28). Catalysed by aromatic-L-amino-acid/L-tryptophan decarboxylase: WN72_32445.
L-Tryptophan => Tryptamine. L-Tryptophan <=> Tryptamine + CO2 (R00685, EC 4.1.1.105, 4.1.1.28). Catalysed by aromatic-L-amino-acid/L-tryptophan decarboxylase: WN72_32445.
3-Hydroxyanthranilate => Cinnavalininate. 2 3-Hydroxyanthranilate + 4 Oxygen <=> Cinnavalininate + 2 Superoxide + 2 Hydrogen peroxide + 2 H+ (R02670, EC 1.11.1.21, 1.11.1.6). Catalysed by catalase: WN72_18635, WN72_34845, WN72_46015; catalase-peroxidase: katG (WN72_00280).
Indole-3-acetaldehyde => Indole-3-acetate. Indole-3-acetaldehyde + NAD+ + H2O <=> Indole-3-acetate + NADH + H+ (R02678, EC 1.2.1.3). Catalysed by aldehyde dehydrogenase (NAD+): WN72_15485, WN72_20265, WN72_43215.
(Indol-3-yl)acetamide => Indole-3-acetate. (Indol-3-yl)acetamide + H2O <=> Indole-3-acetate + Ammonia (R03096, EC 3.5.1.4, 3.5.1.-). Catalysed by amidase: WN72_03015, WN72_15980, WN72_19250, WN72_20850, WN72_27035, WN72_38540, WN72_41595, WN72_44885, WN72_45670; indoleacetamide hydrolase: iaaH (WN72_43135).
3-Indoleacetonitrile => Indole-3-acetate. 3-Indoleacetonitrile + 2 H2O <=> Indole-3-acetate + Ammonia (R03093, EC 3.5.5.1). Catalysed by nitrilase: WN72_28755.
3-Indoleacetonitrile => (Indol-3-yl)acetamide. (Indol-3-yl)acetamide <=> 3-Indoleacetonitrile + H2O (R04020, EC 4.2.1.84). Catalysed by nitrile hydratase subunit alpha: nthA (WN72_25295); nitrile hydratase subunit beta: nthB (WN72_25290).
L-Formylkynurenine => Formylanthranilate. L-Formylkynurenine + H2O <=> Formylanthranilate + L-Alanine (R03936, EC 3.7.1.3). Catalysed by kynureninase: kynU.
L-Kynurenine => Anthranilate. L-Kynurenine + H2O <=> Anthranilate + L-Alanine (R00987, EC 3.7.1.3). Catalysed by kynureninase: kynU.
3-Hydroxykynurenamine => 4,8-Dihydroxyquinoline. 3-Hydroxykynurenamine + Oxygen <=> 4,8-Dihydroxyquinoline + Ammonia + Hydrogen peroxide (R04907, EC 1.4.3.4). Catalysed by monoamine oxidase: WN72_01570, WN72_43225.
2-Oxoadipate => Glutaryl-CoA. 2-Oxoadipate + CoA + NAD+ <=> Glutaryl-CoA + CO2 + NADH + H+ (R01933, EC 1.2.1.-). Catalysed by dihydrolipoyl dehydrogenase: WN72_02045, lpdA (WN72_26865), lpdA (WN72_40120), lpdA (WN72_44355); 2-oxoglutarate dehydrogenase E2 component (dihydrolipoamide succinyltransferase): WN72_02035.
Glutaryl-CoA => Crotonoyl-CoA. Glutaryl-CoA + Electron-transferring flavoprotein <=> Crotonoyl-CoA + Reduced electron-transferring flavoprotein + CO2 (R02488, EC 1.3.8.6). Catalysed by glutaryl-CoA dehydrogenase: WN72_13640.
Crotonoyl-CoA => (S)-3-Hydroxybutanoyl-CoA. (S)-3-Hydroxybutanoyl-CoA <=> Crotonoyl-CoA + H2O (R03026, EC 4.2.1.17). Catalysed by enoyl-CoA hydratase: WN72_16630; 3-hydroxyacyl-CoA dehydrogenase / enoyl-CoA hydratase / 3-hydroxybutyryl-CoA epimerase: WN72_12240, WN72_35260, WN72_45485.
(S)-3-Hydroxybutanoyl-CoA => Acetoacetyl-CoA. (S)-3-Hydroxybutanoyl-CoA + NAD+ <=> Acetoacetyl-CoA + NADH + H+ (R01975, EC 1.1.1.35). Catalysed by 3-hydroxyacyl-CoA dehydrogenase / enoyl-CoA hydratase / 3-hydroxybutyryl-CoA epimerase: WN72_12240, WN72_35260, WN72_45485.
Acetoacetyl-CoA => Acetyl-CoA. 2 Acetyl-CoA <=> CoA + Acetoacetyl-CoA (R00238, EC 2.3.1.9). Catalysed by acetyl-CoA C-acetyltransferase: WN72_02845, WN72_12235, WN72_16085, WN72_21110, WN72_21265, WN72_29735, WN72_34425, WN72_35245, WN72_45490.
5-Hydroxykynurenine => 5-Hydroxykynurenamine. 5-Hydroxykynurenamine + CO2 <=> 5-Hydroxykynurenine (R04909, EC 4.1.1.28). Catalysed by aromatic-L-amino-acid/L-tryptophan decarboxylase: WN72_32445.
5-Hydroxykynurenamine => 4,6-Dihydroxyquinoline. 5-Hydroxykynurenamine + H2O + Oxygen <=> 4,6-Dihydroxyquinoline + Ammonia + Hydrogen peroxide + H2O (R04908, EC 1.4.3.4). Catalysed by monoamine oxidase: WN72_01570, WN72_43225.
Serotonin => 5-Hydroxyindoleacetaldehyde. Serotonin + H2O + Oxygen <=> 5-Hydroxyindoleacetaldehyde + Ammonia + Hydrogen peroxide (R02908, EC 1.4.3.4). Catalysed by monoamine oxidase: WN72_01570, WN72_43225.
5-Hydroxyindoleacetaldehyde => 5-Hydroxyindoleacetate. 5-Hydroxyindoleacetaldehyde + NAD+ + H2O <=> 5-Hydroxyindoleacetate + H+ + NADH (R04903, EC 1.2.1.3). Catalysed by aldehyde dehydrogenase (NAD+): WN72_15485, WN72_20265, WN72_43215.
Melatonin => 6-Hydroxymelatonin. Melatonin + [Reduced NADPH---hemoprotein reductase] + Oxygen <=> 6-Hydroxymelatonin + [Oxidized NADPH---hemoprotein reductase] + H2O (R03629, EC 1.14.14.1). Catalysed by cytochrome P450 / NADPH-cytochrome P450 reductase: WN72_15805.
Tryptamine => Indole-3-acetaldehyde. Tryptamine + H2O + Oxygen <=> Indole-3-acetaldehyde + Ammonia + Hydrogen peroxide (R02173, EC 1.4.3.4). Catalysed by monoamine oxidase: WN72_01570, WN72_43225.

Compounds on the reference map, across all species
Acetyl-CoA; L-Tryptophan; Anthranilate; 2-Oxoadipate; L-Kynurenine; Indolepyruvate; Acetoacetyl-CoA; Tryptamine; Indole; Glutaryl-CoA; 3-Hydroxyanthranilate; Indole-3-acetaldehyde; 5-Hydroxy-L-tryptophan; Serotonin; Crotonoyl-CoA; Indole-3-acetate; Indole-3-ethanol; N-Acetylserotonin; 7,8-Dihydroxykynurenate; (S)-3-Hydroxybutanoyl-CoA; 7,8-Dihydro-7,8-dihydroxykynurenate; 4-(2-Aminophenyl)-2,4-dioxobutanoate; Melatonin; 4-Hydroxy-2-quinolinecarboxylic acid; 2-Aminophenol; 2-Aminophenoxazin-3-one; N-Acetylisatin; 2-Aminomuconate; N-Acetylindoxyl; Xanthurenic acid; (Indol-3-yl)acetamide; L-Formylkynurenine; 2,3-Dihydroxyindole; Indole-3-acetaldehyde oxime; 3-Indoleacetonitrile; 3-Hydroxy-L-kynurenine; (Indol-3-yl)glycolaldehyde; gamma-Oxalocrotonate; 2-Formylaminobenzaldehyde; Quinolinate; 2-Aminomuconate semialdehyde; 2-Amino-3-carboxymuconate semialdehyde; 5-Hydroxyindoleacetaldehyde; 5-Hydroxyindoleacetate; 3-Hydroxykynurenamine; 4,8-Dihydroxyquinoline; 5-Hydroxykynurenamine; 4,6-Dihydroxyquinoline; Cinnavalininate; 5-(3'-Carboxy-3'-oxopropenyl)-4,6-dihydroxypicolinate; Formyl-N-acetyl-5-methoxykynurenamine; 6-Hydroxymelatonin; 3-Methylindolepyruvate; 4-(2-Amino-3-hydroxyphenyl)-2,4-dioxobutanoate; 5-Hydroxyindolepyruvate; Formyl-5-hydroxykynurenamine; 5-Hydroxy-N-formylkynurenine; 5-Hydroxykynurenine; 4-(2-Amino-5-hydroxyphenyl)-2,4-dioxobutanoate; Formylanthranilate; 5-(2'-Formylethyl)-4,6-dihydroxypicolinate; 5-(2'-Carboxyethyl)-4,6-dihydroxypicolinate; 5-(3'-Carboxy-3'-oxopropyl)-4,6-dihydroxypicolinate; Indoxyl; 5-Methoxytryptamine; 5-Methoxyindoleacetate; 6-Hydroxykynurenate; 8-Methoxykynurenate; 3-Methoxyanthranilate; 5-Hydroxyindoleacetylglycine; 3-Methyldioxyindole; 2-Formaminobenzoylacetate; Glucobrassicin; N-Methylserotonin; N-Methyltryptamine; Skatole; Picolinic acid; Indolylmethylthiohydroximate; Indolylmethyl-desulfoglucosinolate; S-(Indolylmethylthiohydroximoyl)-L-cysteine; N-Hydroxyl-tryptamine; (R)-(Indol-3-yl)lactate; 2-Oxoindole-3-acetate; Didemethylasterriquinone D

This pathway is Tryptophan metabolism - Bradyrhizobium arachidis.
KEGG pathway barh00380
Class: Metabolism > Amino acid metabolism

Related pathways
Glycolysis / Gluconeogenesis; Benzoate degradation; Phenylalanine, tyrosine and tryptophan biosynthesis; Aminobenzoate degradation; Nicotinate and nicotinamide metabolism
